# Tyrosine metabolism - Methanococcus mangrovi CF
KEGG pathway mmvi00350
Organism: Methanococcus mangrovi CF
Projected from a reference pathway through KEGG orthologs, so not all of it need apply to this organism.
Only part of this genome's gene assignments is listed here.
Class: Metabolism > Amino acid metabolism

[Reactions]
- L-Tyrosine <=> 3-(4-Hydroxyphenyl)pyruvate. L-Tyrosine + 2-Oxoglutarate <=> 3-(4-Hydroxyphenyl)pyruvate + L-Glutamate (R00734, EC 2.6.1.9). Catalysed by histidinol-phosphate aminotransferase: hisC (ACS5L2_05765).
- L-Tyrosine => Tyramine. L-Tyrosine <=> Tyramine + CO2 (R00736, EC 4.1.1.25). Catalysed by tyrosine decarboxylase / aspartate 1-decarboxylase: mfnA (ACS5L2_09105).
